AGORA2 Leptotrichia wadei F0279: Starch and sucrose metabolism
Organism: Leptotrichia wadei F0279
13 reactions and 9 genes.
Reactions are grouped by the subsystem they have in other AGORA2 strains.

1. Amylomaltase (maltotriose), EC 2.4.1.25
   Maltose + maltotriose => D-glucose + Maltotetraose  (cytoplasm)
   Genes: HMPREF9015_RS01275
   MetaNetX MNXR94163

2. beta-glucosidase (methyl-alpha-D-glucoside), EC 3.2.1.21
   H2O + alpha-Methyl-D-glucoside <=> D-glucose + methanol  (cytoplasm)
   Genes: HMPREF9015_RS10190
   MetaNetX MNXR94312

3. beta-glucosidase, EC 3.2.1.21
   H2O + beta-Methylglucoside <=> D-glucose + methanol  (cytoplasm)
   Genes: HMPREF9015_RS10190
   MetaNetX MNXR94313

4. Amylomaltase (maltotetraose), EC 2.4.1.25
   Maltose + Maltotetraose => D-glucose + maltopentaose  (cytoplasm)
   Genes: HMPREF9015_RS01275
   MetaNetX MNXR94164

5. Amylomaltase (maltopentaose), EC 2.4.1.25
   Maltose + maltopentaose => D-glucose + Maltohexaose  (cytoplasm)
   Genes: HMPREF9015_RS01275
   MetaNetX MNXR94165

6. Amylomaltase (maltohexaose), EC 2.4.1.25
   Maltose + Maltohexaose => D-glucose + maltoheptaose  (cytoplasm)
   Genes: HMPREF9015_RS01275
   MetaNetX MNXR94166

7. 1,4-beta-D-Glucan glucohydrolase, EC 3.2.1.21
   cellobiose + H2O => 2 D-glucose  (cytoplasm)
   Genes: HMPREF9015_RS10190
   MetaNetX MNXR6106

8. beta-fructofuranosidase, EC 3.2.1.26
   H2O + Sucrose 6-phosphate => D-Fructose + D-Glucose 6-phosphate  (cytoplasm)
   Genes: HMPREF9015_RS05115
   MetaNetX MNXR82862

9. glycogen synthase (ADPGlc), EC 2.4.1.21
   ADP alpha-D-glucoside(2-) => ADP + Glycogen + H+  (cytoplasm)
   Genes: HMPREF9015_RS05405 or HMPREF9015_RS03010
   MetaNetX MNXR80378

10. glycogen phosphorylase
   Glycogen + phosphate => D-Glucose 1-phosphate  (cytoplasm)
   Genes: HMPREF9015_RS03800
   MetaNetX MNXR93939

11. maltose-6-phosphate hydrolase, EC 3.2.1.122
   H2O + Maltose 6-phosphate => D-Glucose 6-phosphate + D-glucose  (cytoplasm)
   Genes: HMPREF9015_RS08710
   MetaNetX MNXR93691

12. maltose O-acetyltransferase, EC 2.3.1.79
   Acetyl-CoA + Maltose <=> Acetyl-maltose + CoA  (cytoplasm)
   Genes: HMPREF9015_RS10010
   MetaNetX MNXR3392

13. trehalose-6-phosphate hydrolase, EC 3.2.1.93
   H2O + alpha,alpha-Trehalose 6-phosphate => D-Glucose 6-phosphate + D-glucose  (cytoplasm)
   Genes: HMPREF9015_RS01540
   MetaNetX MNXR93690

Genes: HMPREF9015_RS01275, HMPREF9015_RS10190, HMPREF9015_RS05115, HMPREF9015_RS03800, HMPREF9015_RS05405, HMPREF9015_RS03010, HMPREF9015_RS08710, HMPREF9015_RS10010, HMPREF9015_RS01540